2-deoxy-D-ribose 1-phosphate degradation in Providencia stuartii

Class: Carbohydrate degradation. Proteins placed by automatic annotation (unreviewed entries).

Sub-pathway: D-glyceraldehyde 3-phosphate and acetaldehyde from 2-deoxy-alpha-D-ribose 1-phosphate
Step 2 of 2: deoxyribose-phosphate aldolase (EC 4.1.2.4). Genes: deoC (A3Q29_17485, A0A1S1HRI4), deoC (A3Q29_03725, A0A1S1HRV8)
  2-deoxy-D-ribose 5-phosphate = D-glyceraldehyde 3-phosphate + acetaldehyde [RHEA:12821]
